MapMan bin: RNA processing > pre-RNA splicing > spliceosome assembly and disassembly > assembly factor (GEMIN2)
Species: Arabidopsis thaliana
Database: MapMan bin assignment (MapMan store resource 532)
Identifier: 16.1.5.2
Parent bin: RNA processing > pre-RNA splicing > spliceosome assembly and disassembly

Genes assigned to this bin (2):
- AT1G54380 (spliceosome protein-like protein)
- AT2G42510 (survival motor neuron interacting protein)
